A KEGG organism pathway
Organism: Myxocyprinus asiaticus (Chinese sucker) (Eukaryotes > Animals > Fishes > Cypriniformes)
Genes are placed on KEGG's reference pathway by orthology. The organism may not use every step.

Reactions
- 2-trans,6-trans-Farnesal => Farnesoic acid. 2-trans,6-trans-Farnesal + NAD+ + H2O <=> Farnesoic acid + NADH + H+ (R08146, EC 1.2.1.3). Catalysed by aldehyde dehydrogenase (NAD+): aldh3a2a (127422570), 127429187, aldh3a1 (127429738), 127431038, aldh2.2 (127435818), 127449938, aldh16a1 (127451346).
- Cholesterol => 7-Dehydrocholesterol. Cholesterol + Oxygen + NADH + H+ <=> 7-Dehydrocholesterol + NAD+ + 2 H2O (R11007, EC 1.14.19.21). Catalysed by cholesterol 7-desaturase: zgc:92275 (127428623), 127431275.
- Cholesterol => 7-Dehydrocholesterol. Cholesterol + Oxygen + NADPH + H+ <=> 7-Dehydrocholesterol + NADP+ + 2 H2O (R11008, EC 1.14.19.21). Catalysed by cholesterol 7-desaturase: zgc:92275, 127431275.

This pathway is Insect hormone biosynthesis - Myxocyprinus asiaticus (Chinese sucker).
KEGG pathway masi00981
Class: Metabolism > Metabolism of terpenoids and polyketides
